AMP biosynthesis via salvage pathway in Boseongicola aestuarii

Class: Purine metabolism. Proteins placed by automatic annotation (unreviewed entries).

Sub-pathway: AMP from ADP
Step 1 of 1: adenylate kinase (EC 2.7.4.3). Genes: adk_1 (BOA8489_00167, A0A238IUK5), adk_2 (BOA8489_03558, A0A238J5I6)
  AMP + ATP = 2 ADP [RHEA:12973]

Sub-pathway: AMP from adenine
Step 1 of 1: adenine phosphoribosyltransferase (EC 2.4.2.7). Genes: apt (BOA8489_01330, A0A238IXW2)
  AMP + diphosphate = 5-phospho-alpha-D-ribose 1-diphosphate + adenine [RHEA:16609]
